Organism: Homo sapiens

Predicted complexes listed under this subunit:
1. POLR1G, [this subunit], POLR1E, POLR1H [hu.MAP2]
2. POLR1C, POLR1G, [this subunit], POLR1E [CFinder, Compleat]

Subunit: POLR1A